Chromatin organisation > DNA methylation > RNA-directed DNA methylation (RdDM) pathway > DNA methylation accessory complex (DDR)
Triticum dicoccoides, MapMan bin assignment (PLAZA 5.0)

Identifier: 12.5.1.14
Parent bin: Chromatin organisation > DNA methylation > RNA-directed DNA methylation (RdDM) pathway
Child terms with annotated genes: Chromatin organisation > DNA methylation > RNA-directed DNA methylation (RdDM) pathway > DNA methylation accessory complex (DDR) > component DRD1 (8); Chromatin organisation > DNA methylation > RNA-directed DNA methylation (RdDM) pathway > DNA methylation accessory complex (DDR) > component DMS3 (2)

Chromatin organisation > DNA methylation > RNA-directed DNA methylation (RdDM) pathway > DNA methylation accessory complex (DDR) > component DRD1 (8):
- LOC119362721 (protein CHROMATIN REMODELING 35-like)
- TRIDC4AG002980
- TRIDC2BG027390
- TRIDC2AG023210
- TRIDC5AG049950
- LOC119353559 (protein CHROMATIN REMODELING 35-like)
- TRIDC4BG048380
- TRIDC5BG053880

Chromatin organisation > DNA methylation > RNA-directed DNA methylation (RdDM) pathway > DNA methylation accessory complex (DDR) > component DMS3 (2):
- LOC119275612 (protein DEFECTIVE IN MERISTEM SILENCING 3-like)
- LOC119272109 (protein DEFECTIVE IN MERISTEM SILENCING 3-like)
